Organism: Fragaria vesca
Source: MapMan bin assignment (PLAZA 5.0)

Activity (11):
FvH4_1g16820, FvH4_1g16830, FvH4_1g16841, FvH4_2g02540, FvH4_2g05100, FvH4_2g05110, FvH4_2g33680, FvH4_2g33710, FvH4_2g33890, FvH4_3g07300, FvH4_5g33590

Activity (12):
FvH4_6g05720, FvH4_3g18710, FvH4_3g43590, FvH4_3g05340, FvH4_4g35400, FvH4_6g16343, FvH4_4g06620, FvH4_4g27360, FvH4_4g28190, FvH4_4g30410, FvH4_6g49680, FvH4_5g12751

Activity (1):
FvH4_1g04050

Activity (6):
FvH4_1g03970, FvH4_2g00740, FvH4_2g29730, FvH4_4g09540, FvH4_4g37290, FvH4_6g06300

Phytosulfokine activity (14):
FvH4_1g18100, FvH4_2g03340, FvH4_2g03370, FvH4_2g32750, FvH4_3g19680, FvH4_3g29900, FvH4_4g28750, FvH4_4g36380, FvH4_4g36410, FvH4_4g36411, FvH4_4g36420, FvH4_4g36601, FvH4_6g17920, FvH4_6g32510

Activity (7):
FvH4_1g15720, FvH4_1g15740, FvH4_1g15750, FvH4_1g15760, FvH4_5g24910, FvH4_5g31430, FvH4_5g33580

Activity (4):
FvH4_5g05610, FvH4_3g13270, FvH4_2g09570, FvH4_2g33280

Activity (4):
FvH4_1g18670 FvH4_1g23990 FvH4_2g14270 FvH4_3g08530

Activity (3):
FvH4_3g04210, FvH4_2g23871, FvH4_6g45391

Activity (5):
FvH4_3g00520 FvH4_3g11000 FvH4_4g19680 FvH4_5g08940 FvH4_7g29180

Activity (16):
FvH4_1g01840, FvH4_1g23211, FvH4_1g23231, FvH4_1g23250, FvH4_2g13450, FvH4_2g14410, FvH4_2g19620, FvH4_3g42190, FvH4_4g05730, FvH4_4g29040, FvH4_4g29280, FvH4_5g00070, FvH4_5g05780, FvH4_5g13290, FvH4_5g17662, FvH4_7g11140

Activity (3):
FvH4_7g27270, FvH4_2g19210, FvH4_3g13250

MapMan bin: Phytohormone action > signalling peptides > NCRP (non-cysteine-rich-peptide) category
Identifier: 11.10.1
Parent bin: Phytohormone action > signalling peptides
Child terms with annotated genes: Phytohormone action > signalling peptides > NCRP (non-cysteine-rich-peptide) category > PIP/PIPL-peptide activity (11); Phytohormone action > signalling peptides > NCRP (non-cysteine-rich-peptide) category > CLE-peptide activity (12); Phytohormone action > signalling peptides > NCRP (non-cysteine-rich-peptide) category > IMA/FEP-peptide activity (1); Phytohormone action > signalling peptides > NCRP (non-cysteine-rich-peptide) category > PNP-peptide activity (6); Phytohormone action > signalling peptides > NCRP (non-cysteine-rich-peptide) category > phytosulfokine activity (14); Phytohormone action > signalling peptides > NCRP (non-cysteine-rich-peptide) category > CEP-peptide activity (7); Phytohormone action > signalling peptides > NCRP (non-cysteine-rich-peptide) category > CIF-peptide activity (4); Phytohormone action > signalling peptides > NCRP (non-cysteine-rich-peptide) category > IDL-peptide activity (4); Phytohormone action > signalling peptides > NCRP (non-cysteine-rich-peptide) category > DVL/ROT-peptide activity (3); Phytohormone action > signalling peptides > NCRP (non-cysteine-rich-peptide) category > TDL-peptide activity (5); Phytohormone action > signalling peptides > NCRP (non-cysteine-rich-peptide) category > GLV/RGF/CLEL-peptide activity (16); Phytohormone action > signalling peptides > NCRP (non-cysteine-rich-peptide) category > CLE-TDIF-peptide activity (3)
